Entner-Doudoroff pathway in Glacieibacterium arshaanense

Class: Carbohydrate metabolism. Proteins placed by automatic annotation (unreviewed entries).

Member: phosphogluconate dehydratase (EC 4.2.1.12). Genes: edd (EUV02_02545, A0A4Y9EQM3)
  6-phospho-D-gluconate = 2-dehydro-3-deoxy-6-phospho-D-gluconate + H2O [RHEA:17277]
